Arsenic metabolism and reactive oxygen species generation
Bos taurus pathway, WikiPathways WP5233
This pathway was inferred from Homo sapiens pathway WP5233.gpml (WP5233_r139842) with a 91.0% conversion rate.
Classified as: classic metabolic pathway; cancer

This pathway represents the arsenic-induced ROS formation which may lead to carcinogenic effects.

Interactions:
- S-adenosylmethionine -> AS3MT
- AS3MT -> SAH
- GSH -> GSTO1
- GSTO1 -> GSSG
- (ND1, SDHA, COA3, UQCRFS1, ATP1A1) -> O2·– [mitochondria] (dashed line)
- O2·– [mitochondria] -> O2·– [mitochondria] (dashed line)
- O2·– [mitochondria] -> H₂O₂ [mitochondria] (promoted by SOD2 [mitochondria]; dashed line)
- O2·– [mitochondria] -> VDAC1 (dashed line)
- H₂O₂ [mitochondria] is linked to H₂O₂
- H₂O₂ -> H₂O (promoted by CAT)
- VDAC1 -> O₂·–
- O₂·– -> H₂O₂ (promoted by SOD1)
- Arsenic -> Arsenic(5+)
- Arsenic(5+) + GSH => Arsenic(3+) + GSSG
- Arsenic(3+) => MMA (V) (catalysed by AS3MT)
- MMA (V) => MMA (III) (catalysed by GSTO1)
- MMA (III) -| SDHA [mitochondria]
- MMA (III) -| COA3 [mitochondria]
- MMA (III) => DMA (V) (catalysed by AS3MT)
- DMA (V) + GSH => DMA (III) + GSSG
- DMA (III) -| UQCRFS1 [mitochondria]
- ROS -> Activation of oncogenic pathways (dashed line)

Also drawn, without a connecting line: Mitochondrial dysfunction [mitochondria]

Genes and proteins (11): ND1, VDAC1, SDHA, COA3, SOD2, UQCRFS1, CAT, GSTO1, SOD1, AS3MT, ATP1A1

Metabolites: ROS, MMA (V), Arsenic, MMA (III), S-adenosylmethionine, DMA (III), Arsenic(3+), O2·–, Arsenic(5+), GSSG, GSH, H₂O, SAH, DMA (V), H₂O₂, O₂·–

Linked pathways: OXPHOS
References:
- Jomova K et al. (2011) Arsenic: toxicity, oxidative stress and human disease. J Appl Toxicol. PMID 21321970